One subsystem of EMBL GEMs Agromyces aureus AR33, a genome-scale metabolic model of Agromyces aureus AR33: 3 reactions and 6 genes.
The model file names no subsystems; reactions are grouped by the subsystem or pathway that their identifiers have in BiGG, VMH, KEGG or MetaCyc, so a group may be only a fragment of its pathway.

1. Pyruvate carboxylase, EC 6.4.1.1
   ATP + Bicarbonate + Pyruvate -> ADP + H+ + Oxaloacetate + Phosphate  (cytosol)
   Genes: WP_067875955.1 or WP_067877175.1

2. Pyruvate dehydrogenase (dihydrolipoamide dehydrogenase) reversible, EC 1.8.1.4
   NAD+ + Dihydrolipoamide -> H+ + NADH + Lipoamide  (cytosol)
   Genes: WP_067876538.1 or WP_067880151.1 or (WP_067878147.1 and WP_067882266.1)

3. Oxoglutarate dehydrogenase (lipoamide), EC 1.2.4.2
   2-Oxoglutarate + H+ + Lipoamide <-> CO2 + S Succinyldihydrolipoamide  (cytosol)

Subsystem: TCA cycle